L-asparagine biosynthesis in Paenibacillus lentus

Class: Amino-acid biosynthesis. Proteins placed by automatic annotation (unreviewed entries).

Sub-pathway: L-asparagine from L-aspartate (ammonia route)
Step 1 of 1: aspartate--ammonia ligase (EC 6.3.1.1). Genes: asnA (EIM92_11155, A0A3Q8S4T8)
  L-aspartate + NH4(+) + ATP = L-asparagine + AMP + diphosphate + H(+) [RHEA:11372]
